Photobacterium_phosphoreum_S20_bc16_testmultiplegenomes (TheMEMOLab/SalmonMicrobialGenomeAtlas_SMGA): genome-scale metabolic model of Photobacterium phosphoreum
File Photobacterium_phosphoreum_S20_bc16_testmultiplegenomes.mat in the GitHub repository TheMEMOLab/SalmonMicrobialGenomeAtlas_SMGA.
Created by DEMETER, Molecular Systems Physiology group

The model has 1287 reactions, 1109 metabolites and 1016 genes. Metabolites by compartment: cytosol 1004, extracellular space 105.

Subsystems (reactions, genes):
- Glycerophospholipid metabolism: 153, 33
- Transport, extracellular: 121, 177
- Exchange/demand reaction: 113, 105
- Nucleotide interconversion: 85, 59
- Fatty acid synthesis: 83, 24
- Cell wall biosynthesis: 48, 31
- Glycolysis/gluconeogenesis: 31, 39
- Lipopolysaccharide biosynthesis: 30, 16
- Pyruvate metabolism: 26, 39
- Arginine and proline metabolism: 25, 36
- Reactions with no subsystem: 24, 77
- Folate metabolism: 23, 19
- Fatty acid oxidation: 22, 12
- Ubiquinone and other terpenoid-quinone biosynthesis: 22, 15
- Glycine, serine, alanine, and threonine metabolism: 22, 33
- Pyrimidine synthesis: 22, 11
- Valine, leucine, and isoleucine metabolism: 21, 21
- Methionine and cysteine metabolism: 21, 21
- NAD metabolism: 21, 25
- Citric acid cycle: 18, 21
- Peptide metabolism: 18, 6
- Pentose phosphate pathway: 18, 16
- Vitamin B12 metabolism: 17, 12
- Aminosugar metabolism: 15, 19
- Purine synthesis: 15, 14
- Vitamin B6 metabolism: 14, 10
- Terpenoid backbone biosynthesis: 13, 8
- Alanine and aspartate metabolism: 12, 14
- Histidine metabolism: 12, 10
- Pyrimidine catabolism: 11, 12
- CoA synthesis: 11, 8
- Purine catabolism: 11, 15
- Lysine metabolism: 11, 9
- Glutamate metabolism: 10, 19
- Vitamin B2 metabolism: 10, 19
- Phenylalanine metabolism: 10, 14
- Tryptophan metabolism: 9, 10
- Thiamine metabolism: 9, 8
- Heme synthesis: 9, 10
- Glyoxylate and dicarboxylate metabolism: 8, 12
- Tyrosine metabolism: 7, 9
- Glutathione metabolism: 7, 12
- Biotin metabolism: 7, 8
- Butanoate metabolism: 6, 6
- Pentose and glucuronate interconversions: 6, 9
- Galactose metabolism: 6, 8
- Propanoate metabolism: 5, 8
- Urea cycle: 5, 8
- Sulfur metabolism: 5, 9
- Nucleotide salvage pathway: 4, 4
- Cholesterol metabolism: 4, 4
- Fructose and mannose metabolism: 4, 4
- Nitrogen metabolism: 4, 3
- Unassigned: 4, 4
- Beta-alanine metabolism: 3, 1
- Oxidative phosphorylation: 3, 4
- Methane metabolism: 3, 5
- Tetrahydrobiopterin metabolism: 3, 3
- Starch and sucrose metabolism: 3, 4
- Inositol phosphate metabolism: 3, 1
- ROS detoxification: 3, 6
- Nucleotide sugar metabolism: 2, 1
- Histone phosphorylation: 2, 4
- Selenoamino acid metabolism: 2, 2
- Aminobenzoate degradation: 1, 1
- Phosphonate and phosphinate metabolism: 1, 1
- Miscellaneous: 1, 2
- Inorganic ion metabolism: 1, 2
- Biosynthesis of siderophore group nonribosomal peptides: 1, 2
- Squalene and cholesterol synthesis: 1, 2
- Benzoate degradation: 1, 1
- Aminophosphonate metabolism: 1, 1
- Lipoate metabolism: 1, 1
- Plant polysaccharide degradation: 1, 1
- Others: 1, 1
- CoA catabolism: 1, 1